Organism: Erpetoichthys calabaricus. Proteins placed by automatic annotation (unreviewed entries).

Member: phosphatidylinositol-4,5-bisphosphate 3-kinase (EC 2.7.1.153). Genes: PIK3CD (A0A8C4S1E2)
  a 1,2-diacyl-sn-glycero-3-phospho-(1D-myo-inositol-4,5-bisphosphate) + ATP = a 1,2-diacyl-sn-glycero-3-phospho-(1D-myo-inositol-3,4,5-trisphosphate) + ADP + H(+) [RHEA:21292]
Member: phosphatidylinositol-4,5-bisphosphate 3-kinase (EC 2.7.1.153); non-specific serine/threonine protein kinase (EC 2.7.11.1); phosphatidylinositol 3-kinase (EC 2.7.1.137); phosphatidylinositol-4-phosphate 3-kinase (EC 2.7.1.154). Genes: PIK3CG (A0A8C4RMT2)
  a 1,2-diacyl-sn-glycero-3-phospho-(1D-myo-inositol-4,5-bisphosphate) + ATP = a 1,2-diacyl-sn-glycero-3-phospho-(1D-myo-inositol-3,4,5-trisphosphate) + ADP + H(+) [RHEA:21292]
  L-seryl-[protein] + ATP = O-phospho-L-seryl-[protein] + ADP + H(+) [RHEA:17989]
  a 1,2-diacyl-sn-glycero-3-phospho-(1D-myo-inositol) + ATP = a 1,2-diacyl-sn-glycero-3-phospho-(1D-myo-inositol-3-phosphate) + ADP + H(+) [RHEA:12709]
  a 1,2-diacyl-sn-glycero-3-phospho-(1D-myo-inositol 4-phosphate) + ATP = a 1,2-diacyl-sn-glycero-3-phospho-(1D-myo-inositol-3,4-bisphosphate) + ADP + H(+) [RHEA:18373]
Member: phosphatidylinositol-4,5-bisphosphate 3-kinase (EC 2.7.1.153); non-specific serine/threonine protein kinase (EC 2.7.11.1); phosphatidylinositol 3-kinase (EC 2.7.1.137). Genes: PIK3CA (A0A8C4SJ07), zgc:158659 (A0A8C4X7Z9)
  a 1,2-diacyl-sn-glycero-3-phospho-(1D-myo-inositol-4,5-bisphosphate) + ATP = a 1,2-diacyl-sn-glycero-3-phospho-(1D-myo-inositol-3,4,5-trisphosphate) + ADP + H(+) [RHEA:21292]
  L-seryl-[protein] + ATP = O-phospho-L-seryl-[protein] + ADP + H(+) [RHEA:17989]
  a 1,2-diacyl-sn-glycero-3-phospho-(1D-myo-inositol) + ATP = a 1,2-diacyl-sn-glycero-3-phospho-(1D-myo-inositol-3-phosphate) + ADP + H(+) [RHEA:12709]
  1-octadecanoyl-2-(5Z,8Z,11Z,14Z)-eicosatetraenoyl-sn-glycero-3-phospho-1D-myo-inositol 4,5-bisphosphate + ATP = 1-octadecanoyl-2-(5Z,8Z,11Z,14Z-eicosatetraenoyl)-sn-glycero-3-phospho-(1D-myo-inositol 3,4,5-triphosphate) + ADP + H(+) [RHEA:43396]
  1,2-dioctanoyl-sn-glycero-3-phospho-(1D-myo-inositol-4,5-bisphosphate) + ATP = 1,2-dioctanoyl-sn-glycero-3-phospho-(1D-myo-inositol-3,4,5-trisphosphate) + ADP + H(+) [RHEA:55632]
Member: phosphatidylinositol-4,5-bisphosphate 3-kinase (EC 2.7.1.153). Genes: PIK3CD (A0A8C4S1X7), PIK3CB (A0A8C4X608)
  a 1,2-diacyl-sn-glycero-3-phospho-(1D-myo-inositol-4,5-bisphosphate) + ATP = a 1,2-diacyl-sn-glycero-3-phospho-(1D-myo-inositol-3,4,5-trisphosphate) + ADP + H(+) [RHEA:21292]
  1-octadecanoyl-2-(5Z,8Z,11Z,14Z)-eicosatetraenoyl-sn-glycero-3-phospho-1D-myo-inositol 4,5-bisphosphate + ATP = 1-octadecanoyl-2-(5Z,8Z,11Z,14Z-eicosatetraenoyl)-sn-glycero-3-phospho-(1D-myo-inositol 3,4,5-triphosphate) + ADP + H(+) [RHEA:43396]

Pathway: phosphatidylinositol phosphate biosynthesis (phospholipid metabolism) in Erpetoichthys calabaricus.
